MapMan bin: Nucleotide metabolism > pyrimidines > de novo biosynthesis > carbamoyl phosphate synthetase heterodimer > large subunit
Species: Olea europaea
Database: MapMan bin assignment (PLAZA 5.0)
Identifier: 6.2.1.1.1
Parent bin: Nucleotide metabolism > pyrimidines > de novo biosynthesis > carbamoyl phosphate synthetase heterodimer

Genes assigned to this bin (2):
- Oeu046772.1
- Oeu047812.2
